Phosphatidylinositol phosphate biosynthesis in Asanoa ishikariensis

Class: Phospholipid metabolism. Proteins placed by automatic annotation (unreviewed entries).

Member. Genes: SAMN05421684_4756 (A0A1H3S9L8)
  1,2-di-(9Z-octadecenoyl)-sn-glycero-3-cytidine-5'-diphosphate + 1D-myo-inositol 3-phosphate = 1,2-di-(9Z-octadecenoyl)-sn-glycero-3-phospho-(1D-myo-inositol-3-phosphate) + CMP + H(+) [RHEA:61216]
  a CDP-1,2-diacyl-sn-glycerol + 1D-myo-inositol 3-phosphate = a 1,2-diacyl-sn-glycero-3-phospho-(1D-myo-inositol-3-phosphate) + CMP + H(+) [RHEA:60504]
